MapMan bin: External stimuli response > symbiont > symbiosis signalling pathway > ubiquitin E3 ligase (CERBERUS/LIN)
Species: Ceratophyllum demersum
Database: MapMan bin assignment (PLAZA 5.0)
Identifier: 26.10.1.9
Parent bin: External stimuli response > symbiont > symbiosis signalling pathway

Genes assigned to this bin (1):
- CDE08G0275
